Organism: Quercus lobata
Source: MapMan bin assignment (PLAZA 5.0)

Enzyme (16):
LOC115983964, LOC115984000, QL07p031412, QL01p032970, LOC115983987, LOC115983973, LOC115984166, LOC115953710, LOC115987817, QL07p031432, LOC115984165, LOC115988993, LOC115955018, LOC115995494, LOC115984112, LOC115984110

SAM-dependent carboxyl methyltransferase (1):
- LOC115974754 (gibberellic acid methyltransferase 2-like)

Hydration enzyme (3):
LOC115958242, LOC115952059, LOC115957566

2-oxidase (5):
- GA2OX6 (gibberellin 2-oxidase 6)
- LOC115961834 (gibberellin 2-beta-dioxygenase 2-like)
- LOC115992453 (gibberellin 2-beta-dioxygenase)
- LOC115994297 (gibberellin 2-beta-dioxygenase 2-like)
- LOC115983532 (gibberellin 2-beta-dioxygenase 1-like)

MapMan bin: Phytohormone action > gibberellin > modification and degradation
Identifier: 11.6.3
Parent bin: Phytohormone action > gibberellin
Child terms with annotated genes: Phytohormone action > gibberellin > modification and degradation > gibberellin modification enzyme (ELA) (16); Phytohormone action > gibberellin > modification and degradation > SAM-dependent carboxyl methyltransferase (GAMT) (1); Phytohormone action > gibberellin > modification and degradation > gibberellin-A12 hydration enzyme (GAS2) (3); Phytohormone action > gibberellin > modification and degradation > gibberellin 2-oxidase (Ga2-Ox) (5)
